# Protein modification > acetylation > N-terminal acetylase (NatE)

Organism: Triticum aestivum
Source: MapMan bin assignment (PLAZA 5.0)

Genes assigned to this bin (2):
- LOC123061450 (N-alpha-acetyltransferase 50)
- LOC123070096 (N-alpha-acetyltransferase 50)

Identifier: 18.2.5
Parent bin: Protein modification > acetylation
